# 676724592 targets

Organism: Sisymbrium irio
Source: PlantRegMap
Method: promoter scan with the factor's binding motif, no further support

Genes with the motif in their promoter (1709):
676695254, 676695438, 676695520, 676696452, 676697132, 676697462, 676697744, 676697936, 676698012, 676698022, 676698116, 676698134, 676698270, 676698284, 676698286, 676698560, 676698642, 676698684, 676698934, 676699284, 676699344, 676699904, 676700068, 676700432, 676700458,
676700494, 676700594, 676700616, 676700650, 676700706, 676700708, 676700718, 676700854, 676700864, 676701176, 676701198, 676701236, 676701272, 676701378, 676701420, 676701518, 676701580, 676701598, 676701620, 676701790, 676701902, 676702158, 676702162, 676702174, 676702192,
676702194, 676702252, 676702372, 676702452, 676702500, 676702602, 676702702, 676703074, 676703262, 676703356, 676703464, 676703568, 676703834, 676703916, 676703928, 676704004, 676704034, 676704074, 676704076, 676704090, 676704180, 676704334, 676704350, 676704380, 676704416,
676704472, 676704508, 676704650, 676704654, 676704690, 676704698, 676704710, 676704748, 676704812, 676704982, 676704986, 676705010, 676705034, 676705096, 676705098, 676705110, 676705240, 676705274, 676705420, 676705456, 676705588, 676705838, 676705848, 676705920, 676705964,
676705992, 676705994, 676706014, 676706024, 676706056, 676706084, 676706120, 676706216, 676706234, 676706270, 676706274, 676706280, 676706320, 676706324, 676706346, 676706358, 676706400, 676706658, 676706684, 676706722, 676706826, 676706854, 676706870, 676706890, 676706996,
676707126, 676707136, 676707178, 676707200, 676707212, 676707216, 676707356, 676707370, 676707392, 676707504, 676707530, 676707596, 676707660, 676707722, 676707744, 676707762, 676707766, 676707790, 676707848, 676707912, 676707968, 676708056, 676708124, 676708130, 676708176,
676708198, 676708290, 676708416, 676708444, 676708556, 676708574, 676708696, 676708746, 676708760, 676709066, 676709096, 676709108, 676709188, 676709304, 676709306, 676709312, 676709314, 676709494, 676709512, 676709514, 676709548, 676709550, 676709590, 676709676, 676709720,
676709786, 676709788, 676709840, 676709846, 676709860, 676709900, 676709970, 676709976, 676710058, 676710068, 676710072, 676710086, 676710102, 676710340, 676710546, 676710632, 676710648, 676710680, 676710694, 676710710, 676710748, 676710792, 676710826, 676710936, 676711030,
676711110, 676711112, 676711236, 676711274, 676711288, 676711316, 676711348, 676711420, 676711474, 676711484, 676711522, 676711572, 676711574, 676711778, 676711780, 676711962, 676711990, 676711996, 676712196, 676712234, 676712260, 676712308, 676712310, 676712342, 676712348,
676712460, 676712520, 676712676, 676712694, 676712696, 676712734, 676712736, 676712914, 676712962, 676712966, 676712996, 676713002, 676713060, 676713076, 676713106, 676713110, 676713226, 676713250, 676713290, 676713388, 676713638, 676713662, 676713736, 676713826, 676714026,
676714036, 676714084, 676714100, 676714104, 676714112, 676714138, 676714196, 676714286, 676714452, 676714664, 676714706, 676714782, 676714846, 676714924, 676714934, 676715012, 676715016, 676715046, 676715286, 676715294, 676715300, 676715456, 676715558, 676715560, 676715676,
676715690, 676715858, 676715868, 676716016, 676716036, 676716096, 676716154, 676716226, 676716246, 676716356, 676716366, 676716434, 676716452, 676716474, 676716516, 676716540, 676716590, 676716600, 676716608, 676716656, 676716668, 676716674, 676716806, 676716808, 676716818,
676716950, 676716952, 676717054, 676717154, 676717248, 676717350, 676717352, 676717434, 676717508, 676717522, 676717524, 676717570, 676717712, 676717734, 676717834, 676717850, 676717942, 676718032, 676718042, 676718080, 676718136, 676718160, 676718178, 676718190, 676718204,
676718208, 676718236, 676718242, 676718342, 676718608, 676718642, 676718658, 676718714, 676718748, 676718874, 676719038, 676719062, 676719186, 676719384, 676719414, 676719468, 676719474, 676719686, 676719730, 676719828, 676719834, 676719926, 676720008, 676720012, 676720120,
676720128, 676720262, 676720308, 676720470, 676720504, 676720590, 676720686, 676720708, 676720734, 676720736, 676720740, 676720776, 676720812, 676720852, 676720922, 676720988, 676721044, 676721166, 676721208, 676721536, 676721568, 676721604, 676721616, 676721624, 676721632,
676721930, 676721934, 676721946, 676721968, 676722074, 676722120, 676722170, 676722178, 676722478, 676722544, 676722594, 676722614, 676722724, 676722830, 676722832, 676722836, 676722864, 676722930, 676722946, 676722948, 676722962, 676722982, 676723028, 676723130, 676723272,
676723306, 676723384, 676723426, 676723460, 676723634, 676723638, 676723644, 676723708, 676723786, 676723806, 676723880, 676723892, 676723972, 676724034, 676724106, 676724316, 676724402, 676724438, 676724448, 676724488, 676724490, 676724492, 676724592, 676724608, 676724610,
676724686, 676724692, 676724706, 676724790, 676724822, 676724868, 676724964, 676725008, 676725066, 676725104, 676725106, 676725250, 676725276, 676725278, 676725326, 676725336, 676725392, 676725394, 676725444, 676725494, 676725512, 676725542, 676725546, 676725632, 676725708,
676725784, 676725884, 676725912, 676726098, 676726132, 676726134, 676726184, 676726226, 676726378, 676726380, 676726532, 676726618, 676726656, 676726680, 676726736, 676726742, 676726966, 676726990, 676726992, 676726994, 676727016, 676727076, 676727094, 676727110, 676727202,
676727208, 676727226, 676727240, 676727252, 676727280, 676727294, 676727314, 676727326, 676727344, 676727358, 676727360, 676727396, 676727422, 676727440, 676727478, 676727514, 676727540, 676727570, 676727592, 676727602, 676727626, 676727632, 676727650, 676727730, 676727732,
676727782, 676727876, 676727924, 676727940, 676727994, 676728002, 676728008, 676728010, 676728012, 676728014, 676728202, 676728258, 676728410, 676728438, 676728556, 676728584, 676728586, 676728614, 676728620, 676728790, 676728804, 676728832, 676728874, 676728884, 676728894,
676728952, 676728960, 676728964, 676729008, 676729094, 676729118, 676729140, 676729166, 676729222, 676729242, 676729344, 676729366, 676729410, 676729494, 676729530, 676729640, 676729726, 676729776, 676729880, 676729922, 676729938, 676729990, 676730100, 676730148, 676730156,
676730194, 676730202, 676730254, 676730298, 676730320, 676730332, 676730476, 676730750, 676730796, 676730928, 676730964, 676731074, 676731084, 676731090, 676731096, 676731260, 676731478, 676731590, 676731652, 676731668, 676731860, 676731870, 676731878, 676731926, 676732204,
676732210, 676732306, 676732400, 676732472, 676732524, 676732526, 676732578, 676732696, 676732720, 676732744, 676732792, 676732818, 676732868, 676732904, 676732932, 676732986, 676733132, 676733136, 676733208, 676733272, 676733274, 676733332, 676733384, 676733446, 676733484,
676733540, 676733560, 676733596, 676733602, 676733632, 676733640, 676733768, 676733852, 676733854, 676733884, 676733946, 676733948, 676733950, 676733968, 676733990, 676734066, 676734140, 676734218, 676734274, 676734460, 676734466, 676734636, 676734704, 676734744, 676734800,
676734886, 676734930, 676734966, 676734994, 676735000, 676735002, 676735130, 676735138, 676735194, 676735258, 676735394, 676735470, 676735504, 676735684, 676735686, 676735728, 676735786, 676735912, 676735920, 676735924, 676736074, 676736166, 676736470, 676736472, 676736548,
676736570, 676736584, 676736602, 676736604, 676736638, 676736642, 676736748, 676736780, 676736840, 676736872, 676736956, 676736990, 676737006, 676737094, 676737262, 676737272, 676737294, 676737414, 676737416, 676737448, 676737462, 676737474, 676737550, 676737560, 676737616,
676737734, 676737740, 676737796, 676737798, 676737800, 676737830, 676737888, 676737900, 676738008, 676738098, 676738324, 676738326, 676738424, 676738464, 676738484, 676738540, 676738736, 676738764, 676738828, 676738908, 676738914, 676739014, 676739064, 676739078, 676739130,
676739148, 676739168, 676739252, 676739334, 676739390, 676739392, 676739458, 676739492, 676739528, 676739558, 676739626, 676739648, 676739710, 676739724, 676739734, 676739740, 676739742, 676739752, 676739792, 676739796, 676739866, 676739870, 676739972, 676739990, 676740072,
676740074, 676740114, 676740184, 676740216, 676740228, 676740432, 676740446, 676740460, 676740476, 676740560, 676740570, 676740716, 676740848, 676740956, 676741052, 676741088, 676741196, 676741278, 676741290, 676741344, 676741354, 676741366, 676741386, 676741424, 676741502,
676741522, 676741590, 676741646, 676741686, 676741784, 676741788, 676741792, 676741908, 676742034, 676742040, 676742046, 676742112, 676742134, 676742170, 676742206, 676742366, 676742386, 676742444, 676742464, 676742504, 676742626, 676742700, 676742702, 676742718, 676742720,
676742938, 676742948, 676742960, 676743024, 676743040, 676743056, 676743074, 676743084, 676743256, 676743258, 676743312, 676743324, 676743344, 676743346, 676743356, 676743556, 676743564, 676743572, 676743628, 676743668, 676743700, 676743778, 676743846, 676743858, 676743880,
676743962, 676744098, 676744212, 676744214, 676744226, 676744252, 676744254, 676744340, 676744380, 676744458, 676744478, 676744526, 676744550, 676744572, 676744632, 676744688, 676744756, 676744814, 676744840, 676744852, 676745068, 676745074, 676745100, 676745190, 676745202,
676745224, 676745258, 676745292, 676745360, 676745388, 676745418, 676745590, 676745692, 676745694, 676745714, 676745790, 676745804, 676745808, 676745864, 676745876, 676745966, 676746062, 676746164, 676746232, 676746304, 676746430, 676746432, 676746452, 676746520, 676746574,
676746606, 676746644, 676746662, 676746674, 676746690, 676746748, 676746810, 676746870, 676746872, 676746884, 676746998, 676747044, 676747060, 676747062, 676747256, 676747270, 676747346, 676747378, 676747480, 676747498, 676747566, 676747582, 676747606, 676747626, 676747650,
676747658, 676747674, 676747678, 676747752, 676747818, 676747842, 676747866, 676747968, 676747982, 676748000, 676748160, 676748300, 676748416, 676748540, 676748604, 676748822, 676748834, 676748960, 676749016, 676749062, 676749064, 676749094, 676749226, 676749248, 676749296,
676749298, 676749308, 676749326, 676749338, 676749376, 676749384, 676749410, 676749444, 676749528, 676749548, 676749658, 676749662, 676749746, 676749748, 676749764, 676749796, 676749820, 676749846, 676749890, 676749900, 676749934, 676749970, 676750124, 676750262, 676750328,
676750348, 676750426, 676750444, 676750504, 676750618, 676750634, 676750640, 676750642, 676750644, 676750690, 676750744, 676750910, 676750974, 676751060, 676751088, 676751130, 676751132, 676751168, 676751246, 676751256, 676751348, 676751350, 676751352, 676751386, 676751492,
676751516, 676751526, 676751562, 676751658, 676751660, 676751672, 676751698, 676751702, 676751900, 676751982, 676752042, 676752058, 676752070, 676752132, 676752188, 676752268, 676752280, 676752284, 676752382, 676752418, 676752468, 676752526, 676752606, 676752646, 676752680,
676752738, 676752742, 676752758, 676752816, 676752914, 676752970, 676753100, 676753102, 676753144, 676753194, 676753368, 676753416, 676753418, 676753430, 676753538, 676753658, 676753798, 676753800, 676753804, 676753978, 676754000, 676754002, 676754004, 676754022, 676754026,
676754078, 676754084, 676754094, 676754114, 676754172, 676754248, 676754330, 676754332, 676754352, 676754354, 676754386, 676754424, 676754430, 676754482, 676754484, 676754582, 676754628, 676754712, 676754770, 676754842, 676754974, 676755000, 676755018, 676755036, 676755040,
676755134, 676755248, 676755276, 676755290, 676755298, 676755380, 676755412, 676755480, 676755558, 676755588, 676755706, 676755756, 676755780, 676755798, 676755836, 676755912, 676755970, 676756002, 676756042, 676756052, 676756078, 676756084, 676756110, 676756124, 676756208,
676756214, 676756220, 676756320, 676756576, 676756632, 676756674, 676756690, 676756776, 676756784, 676756794, 676756796, 676757140, 676757222, 676757352, 676757360, 676757496, 676757526, 676757602, 676757612, 676757632, 676757702, 676757728, 676757776, 676757778, 676758002,
676758124, 676758148, 676758234, 676758390, 676758530, 676758628, 676758690, 676758702, 676758708, 676758738, 676758748, 676758752, 676758798, 676758834, 676758880, 676758902, 676758906, 676758928, 676758950, 676759230, 676759272, 676759324, 676759340, 676759370, 676759390,
676759418, 676759420, 676759434, 676759438, 676759478, 676759576, 676759586, 676759592, 676759616, 676759638, 676759640, 676759642, 676759644, 676759980, 676760012, 676760014, 676760204, 676760300, 676760336, 676760406, 676760428, 676760490, 676760598, 676760704, 676760734,
676760746, 676760754, 676760798, 676760802, 676760858, 676760964, 676761054, 676761070, 676761128, 676761176, 676761210, 676761222, 676761292, 676761308, 676761330, 676761382, 676761388, 676761424, 676761456, 676761532, 676761570, 676761582, 676761784, 676761822, 676761888,
676761906, 676761926, 676761930, 676761934, 676762050, 676762052, 676762144, 676762198, 676762420, 676762466, 676762584, 676762588, 676762598, 676762602, 676762612, 676762660, 676762890, 676762920, 676762966, 676763012, 676763014, 676763104, 676763108, 676763170, 676763276,
676763390, 676763432, 676763476, 676763480, 676763524, 676763594, 676763606, 676763652, 676763748, 676763768, 676763804, 676763854, 676763862, 676763948, 676764108, 676764114, 676764246, 676764262, 676764358, 676764440, 676764502, 676764586, 676764602, 676764840, 676764932,
676764988, 676765018, 676765052, 676765144, 676765186, 676765220, 676765222, 676765274, 676765306, 676765350, 676765372, 676765378, 676765482, 676765488, 676765502, 676765526, 676765550, 676765576, 676765626, 676765652, 676765658, 676765698, 676765890, 676765940, 676766022,
676766056, 676766106, 676766322, 676766362, 676766506, 676766576, 676766580, 676766594, 676766612, 676766620, 676766726, 676766768, 676766784, 676766834, 676766852, 676766996, 676767016, 676767098, 676767100, 676767140, 676767158, 676767162, 676767200, 676767540, 676767638,
676767704, 676767730, 676767834, 676767850, 676767868, 676767874, 676767880, 676767882, 676768162, 676768342, 676768406, 676768478, 676768484, 676768490, 676768550, 676768598, 676768608, 676768678, 676768766, 676769008, 676769016, 676769192, 676769252, 676769276, 676769310,
676769312, 676769380, 676769452, 676769464, 676769674, 676769680, 676769864, 676770060, 676770062, 676770068, 676770104, 676770248, 676770256, 676770282, 676770362, 676770380, 676770422, 676770546, 676770644, 676770656, 676770702, 676770728, 676770800, 676770900, 676770980,
676771094, 676771250, 676771296, 676771312, 676771342, 676771360, 676771384, 676771490, 676771614, 676771682, 676771700, 676771766, 676771768, 676771786, 676771808, 676771842, 676772122, 676772220, 676772314, 676772410, 676772476, 676772492, 676772524, 676772614, 676772618,
676772916, 676772960, 676772994, 676772996, 676773034, 676773160, 676773310, 676773358, 676773408, 676773410, 676773514, 676773528, 676773568, 676773578, 676773580, 676773614, 676773732, 676773756, 676773794, 676773902, 676773928, 676773934, 676774018, 676774038, 676774124,
676774130, 676774274, 676774396, 676774482, 676774530, 676774604, 676774640, 676774692, 676774724, 676774738, 676774740, 676774744, 676774776, 676774790, 676774818, 676774838, 676774998, 676775066, 676775080, 676775248, 676775312, 676775340, 676775374, 676775510, 676775620,
676775634, 676775670, 676775738, 676775796, 676775840, 676775884, 676776138, 676776164, 676776178, 676776180, 676776276, 676776502, 676776524, 676776604, 676776648, 676776710, 676776872, 676777002, 676777038, 676777232, 676777374, 676777436, 676777518, 676777530, 676777664,
676777710, 676777814, 676777886, 676777904, 676777994, 676778078, 676778092, 676778234, 676778298, 676778488, 676778490, 676778512, 676778558, 676778566, 676778638, 676778778, 676778916, 676779002, 676779050, 676779232, 676779346, 676779348, 676779382, 676779480, 676779492,
676779498, 676779532, 676779620, 676779736, 676779840, 676779858, 676779940, 676779942, 676779978, 676780068, 676780084, 676780230, 676780252, 676780384, 676780432, 676780450, 676780668, 676780700, 676780746, 676780760, 676780782, 676780878, 676780886, 676780960, 676780982,
676781002, 676781048, 676781096, 676781194, 676781196, 676781224, 676781234, 676781366, 676781476, 676781558, 676781612, 676781614, 676781676, 676781678, 676781752, 676781834, 676781920, 676781924, 676781946, 676781992, 676782006, 676782026, 676782062, 676782168, 676782212,
676782228, 676782234, 676782304, 676782494, 676782520, 676782546, 676782566, 676782582, 676782668, 676782674, 676782748, 676782774, 676782804, 676782806, 676782830, 676782868, 676782926, 676783068, 676783244, 676783266, 676783302, 676783346, 676783542, 676783600, 676783614,
676783622, 676783676, 676783744, 676783770, 676783810, 676783812, 676783914, 676783946, 676784030, 676784038, 676784068, 676784110, 676784118, 676784120, 676784138, 676784170, 676784212, 676784306, 676784370, 676784396, 676784410, 676784538, 676784576, 676784598, 676784608,
676784672, 676784728, 676784742, 676784768, 676784834, 676784918, 676784932, 676784948, 676784964, 676784992, 676785018, 676785036, 676785248, 676785314, 676785410, 676785438, 676785512, 676785540, 676785566, 676785570, 676785574, 676785608, 676785656, 676785674, 676785714,
676785716, 676785730, 676785776, 676785842, 676786158, 676786336, 676786350, 676786484, 676786528, 676786540, 676786622, 676786660, 676786770, 676786800, 676786828, 676786922, 676786924, 676786998, 676787148, 676787232, 676787440, 676787482, 676787578, 676787638, 676787730,
676787776, 676787850, 676787918, 676787922, 676787944, 676788010, 676788028, 676788042, 676788054, 676788062, 676788150, 676788254, 676788296, 676788310, 676788322, 676788324, 676788406, 676788440, 676788546, 676788580, 676788592, 676788644, 676788718, 676788780, 676788866,
676788890, 676788942, 676788958, 676788962, 676788992, 676789182, 676789282, 676789318, 676789358, 676789364, 676789430, 676789442, 676789470, 676789590, 676789678, 676789714, 676789722, 676789900, 676789942, 676790054, 676790074, 676790076, 676790242, 676790314, 676790328,
676790420, 676790490, 676790548, 676790578, 676790612, 676790628, 676790700, 676790706, 676790806, 676790842, 676790868, 676790994, 676791020, 676791030, 676791088, 676791092, 676791094, 676791108, 676791124, 676791172, 676791202, 676791218, 676791232, 676791234, 676791314,
676791320, 676791352, 676791376, 676791426, 676791630, 676791634, 676791692, 676791694, 676791738, 676791836, 676791878, 676791946, 676792010, 676792038, 676792266, 676792338, 676792354, 676792446, 676792452, 676792506, 676792540, 676792552, 676792594, 676792616, 676792656,
676792678, 676792720, 676792728, 676792748, 676792930, 676792984, 676793010, 676793056, 676793064, 676793160, 676793218, 676793224, 676793392, 676793396, 676793426, 676793446, 676793554, 676793638, 676793824, 676793906, 676794016, 676794054, 676794084, 676794186, 676794200,
676794310, 676794344, 676794406, 676794444, 676794650, 676794816, 676794826, 676795012, 676795044
